Organism: Calypte anna. Proteins placed by automatic annotation (unreviewed entries).

Sub-pathway: myo-inositol from D-glucose 6-phosphate
Step 1 of 2: inositol-3-phosphate synthase (EC 5.5.1.4). Genes: N300_07794 (A0A091J3P7)
  D-glucose 6-phosphate = 1D-myo-inositol 3-phosphate [RHEA:10716]
Step 2 of 2: inositol-phosphate phosphatase (EC 3.1.3.25). Genes: N300_05298 (A0A091HQG6)
  a myo-inositol phosphate + H2O = myo-inositol + phosphate [RHEA:24056]
Step 2 of 2: inositol-phosphate phosphatase (EC 3.1.3.25); D-galactose 1-phosphate phosphatase (EC 3.1.3.94). Genes: N300_02972 (A0A091HWD9)
  a myo-inositol phosphate + H2O = myo-inositol + phosphate [RHEA:24056]
  1D-myo-inositol 5-phosphate + H2O = myo-inositol + phosphate [RHEA:44156]
  1D-myo-inositol 3-phosphate + H2O = myo-inositol + phosphate [RHEA:30739]
  alpha-D-galactose 1-phosphate + H2O = D-galactose + phosphate [RHEA:29315]
  1D-myo-inositol 1-phosphate + H2O = myo-inositol + phosphate [RHEA:27670]
  1D-myo-inositol 4-phosphate + H2O = myo-inositol + phosphate [RHEA:30735]
  1D-myo-inositol 6-phosphate + H2O = myo-inositol + phosphate [RHEA:44160]
  glycerol 2-phosphate + H2O = glycerol + phosphate [RHEA:13105]
  alpha-D-glucose 1-phosphate + H2O = D-glucose + phosphate [RHEA:19933]
  adenosine 2'-phosphate + H2O = adenosine + phosphate [RHEA:37343]
  1D-myo-inositol 2-phosphate + H2O = myo-inositol + phosphate [RHEA:44152]
  scyllo-inositol 1-phosphate + H2O = scyllo-inositol + phosphate [RHEA:82131]
  D-glucose 6-phosphate + H2O = D-glucose + phosphate [RHEA:16689]
  beta-D-fructose 1-phosphate + H2O = D-fructose + phosphate [RHEA:35603]

Pathway: myo-inositol biosynthesis (polyol metabolism) in Calypte anna.
